# Ist1
Organism: Rattus norvegicus (translated from human by orthology)
Evidence: text mining, prediction, high-throughput screens or automatic expansion of pathway diagrams; not curated as such by hand
Identifier: Q568Z6
Protein name: IST1 homolog

Text-mined or predicted regulation:
Transcription factors without a cited paper, each regulates transcription of Ist1: A0A0G2K7Q3, A6IQQ6, A6JIQ4, A6JL80, A6K2T4, Atf4, Etv1, Irf2, Irf9, Klf5, Kmt2a, Mnt, Rara, Snapc4, Sox9 [ReMap, DoRothEA confidence D]; A0A8I5ZMQ8, E2f4, Egr1, Ets1, Foxa1, Foxp1, Gata2, Mitf, Spi1, Tfap2c [PAZAR, DoRothEA confidence D]; A6IXY6, Hnf4g [ENCODE-proximal]; A6KIC0, Tgif2, Zhx2 [ARACNe-GTEx, ReMap, DoRothEA confidence C]; Hnf4a [ENCODE-proximal, PAZAR, DoRothEA confidence D]